Glutathione biosynthesis

Organism: Chondrus crispus
Source: Plant Reactome R-CCR-1119483

Inferred computationally, by protein orthology, from the curated rice pathway; names of forms and residue numbers follow that pathway's proteins.

Parent pathway: Cofactor biosyntheses

Steps:

Step 1. glutathione synthetase
Inputs: gGluCys + ATP + Gly
Outputs: GSH + Pi + ADP
Takes place in: cytosol
Catalyst: CHC_T00005227001, glutathione synthase activity (EC 6.3.2.3)
Where:
  gGluCys = L-gamma-glutamyl-L-cysteinate(1-)
  Gly = glycine zwitterion
  GSH = glutathionate(1-)

Members (1): CHC_T00005227001